A KEGG organism pathway
Organism: Nocardiopsis eucommiae (Prokaryotes > Bacteria > Actinomycetota > Nocardiopsis)
The steps and any description are KEGG's general ones. This genome's genes are matched to them by orthology.

Reaction sequence 1
1) L-Ornithine <=> L-Glutamate 5-semialdehyde. L-Ornithine + 2-Oxoglutarate <=> L-Glutamate 5-semialdehyde + L-Glutamate (R00667, EC 2.6.1.13). Catalysed by ornithine--oxo-acid transaminase: rocD (KGD82_20055).
2) L-Glutamate 5-semialdehyde <=> (S)-1-Pyrroline-5-carboxylate. L-Glutamate 5-semialdehyde <=> (S)-1-Pyrroline-5-carboxylate + H2O (R03314). Non-enzymatic.
3) (S)-1-Pyrroline-5-carboxylate <=> L-Proline. L-Proline + NAD+ <=> (S)-1-Pyrroline-5-carboxylate + NADH + H+ (R01248, EC 1.5.1.2). Catalysed by pyrroline-5-carboxylate reductase: KGD82_24415. Alternatively: L-Proline + NADP+ <=> (S)-1-Pyrroline-5-carboxylate + NADPH + H+ (R01251, EC 1.5.1.2). Catalysed by pyrroline-5-carboxylate reductase: KGD82_24415.
4) L-Proline => (S)-1-Pyrroline-5-carboxylate. L-Proline + Quinone <=> (S)-1-Pyrroline-5-carboxylate + Hydroquinone (R01253, EC 1.5.5.2). Catalysed by proline dehydrogenase: KGD82_23090.

Further reactions
* L-Glutamyl 5-phosphate => L-Glutamate 5-semialdehyde. L-Glutamate 5-semialdehyde + Orthophosphate + NADP+ <=> L-Glutamyl 5-phosphate + NADPH + H+ (R03313, EC 1.2.1.41). Catalysed by glutamate-5-semialdehyde dehydrogenase: KGD82_06610.
* 4-Guanidinobutanamide => 4-Guanidinobutanoate. 4-Guanidinobutanamide + H2O <=> 4-Guanidinobutanoate + Ammonia (R03180, EC 3.5.1.4). Catalysed by amidase: KGD82_00275.
* Putrescine => 4-Aminobutyraldehyde. Putrescine + Oxygen + H2O <=> 4-Aminobutyraldehyde + Ammonia + Hydrogen peroxide (R01151, EC 1.4.3.10). Catalysed by putrescine oxidase: KGD82_12235.
* L-1-Pyrroline-3-hydroxy-5-carboxylate => Hydroxyproline. Hydroxyproline + NAD+ <=> L-1-Pyrroline-3-hydroxy-5-carboxylate + NADH + H+ (R03291, EC 1.5.1.2). Catalysed by pyrroline-5-carboxylate reductase: KGD82_24415.
* L-1-Pyrroline-3-hydroxy-5-carboxylate => Hydroxyproline. Hydroxyproline + NADP+ <=> L-1-Pyrroline-3-hydroxy-5-carboxylate + NADPH + H+ (R03293, EC 1.5.1.2). Catalysed by pyrroline-5-carboxylate reductase: KGD82_24415.
* L-erythro-4-Hydroxyglutamate => (4R)-4-Hydroxy-2-oxoglutarate. L-erythro-4-Hydroxyglutamate + 2-Oxoglutarate <=> (4R)-4-Hydroxy-2-oxoglutarate + L-Glutamate (R05052, EC 2.6.1.1). Catalysed by aspartate aminotransferase: KGD82_20090.
* Peptide => L-Proline. Peptide + H2O <=> L-Proline + Peptide (R00135, EC 3.4.11.5). Catalysed by proline iminopeptidase: pip (KGD82_21020).

The pathway described above: Arginine and proline metabolism - Nocardiopsis eucommiae
KEGG pathway nec00330
Class: Metabolism > Amino acid metabolism

Modules complete in this genome
* Proline metabolism (M00972)
